A KEGG organism pathway
Organism: Macrococcus equi (Prokaryotes > Bacteria > Bacilli > Macrococcus)
The steps and any description are KEGG's general ones. This genome's genes are matched to them by orthology.
Only part of this genome's gene assignments is listed here.

[Genes]
  ligA (ACMGE4_01115): DNA ligase (NAD+) [K01972; EC 6.5.1.2]
  dnaB (ACMGE4_11165): replicative DNA helicase [K02314; EC 5.6.2.3]
  dnaG (ACMGE4_03700): DNA primase [K02316; EC 2.7.7.101]
  polA (ACMGE4_02875): DNA polymerase I [K02335; EC 2.7.7.7]
  ACMGE4_02815: DNA polymerase III subunit alpha [K02337; EC 2.7.7.7]
  dnaN (ACMGE4_11250): DNA polymerase III subunit beta [K02338; EC 2.7.7.7]
  dnaX (ACMGE4_11510): DNA polymerase III subunit gamma/tau [K02343; EC 2.7.7.7]

This pathway is DNA replication - Macrococcus equi.
KEGG pathway maeq03030
Class: Genetic Information Processing > Replication and repair
